Pathway: C5-Branched dibasic acid metabolism - Agaricus bisporus var. burnettii JB137-S8
KEGG pathway abp00660
Organism: Agaricus bisporus var. burnettii JB137-S8 (Eukaryotes > Fungi > Basidiomycetes > Agaricomycetes)
Derived from the reference map by orthology, which does not show that the pathway is active here.
Class: Metabolism > Carbohydrate metabolism

[Reactions]
- D-erythro-3-Methylmalate <=> 2-Oxobutanoate. 2-Oxobutanoate + CO2 + NADH + H+ <=> D-erythro-3-Methylmalate + NAD+ (R00994, EC 1.1.1.85). Catalysed by 3-isopropylmalate dehydrogenase: AGABI1DRAFT_113114 (AGABI1DRAFT113114).
- Pyruvate => (S)-2-Acetolactate. (S)-2-Acetolactate + CO2 <=> 2 Pyruvate (R00226, EC 2.2.1.6). Catalysed by acetolactate synthase I/II/III large subunit: AGABI1DRAFT_77233 (AGABI1DRAFT77233); acetolactate synthase I/III small subunit: AGABI1DRAFT_105758 (AGABI1DRAFT105758).
- (3S)-Citramalyl-CoA <=> Pyruvate. (3S)-Citramalyl-CoA <=> Acetyl-CoA + Pyruvate (R00237, EC 4.1.3.25). Catalysed by (S)-citramalyl-CoA lyase: AGABI1DRAFT_113925 (AGABI1DRAFT113925).
